# Lipid metabolism > glycerolipid metabolism > glycerolipid degradation > phospholipase activities > phospholipase D activities > phospholipase D (PLD-zeta)

Organism: Manihot esculenta
Source: MapMan bin assignment (MapMan store resource 540)

Genes assigned to this bin (3):
- LOC110601960 (phospholipase D zeta 1)
- LOC110610739 (phospholipase D zeta 1)
- LOC110620843 (phospholipase D zeta 1)

Identifier: 5.2.10.2.4.5
Parent bin: Lipid metabolism > glycerolipid metabolism > glycerolipid degradation > phospholipase activities > phospholipase D activities
